RNA processing > RNA modification > thiolation > CTU1-URM1 pathway > sulfur carrier protein (URM1)
Panicum hallii, MapMan bin assignment (PLAZA 5.0)

Identifier: 16.5.5.1.2
Parent bin: RNA processing > RNA modification > thiolation > CTU1-URM1 pathway

Genes assigned to this bin (1):
- Pahal.2G368500
